Joint Dislocations
Mus musculus, Rat Genome Database disease ontology annotations

Displacement of bones from their normal positions at a joint.

Identifier: DOID:9003279
Synonyms: Inferior Dislocation; Inferior Dislocations; Joint Dislocation; Joint Subluxation; Joint Subluxations; Luxatio Erecta
Parent terms: is a bone disease; is a Wounds and Injuries
Child terms with annotated genes: spondyloepimetaphyseal dysplasia with joint laxity (3); Larsen syndrome (4); Larsen-Like Syndromes (3); Shoulder Dislocation (5); Patellar Dislocation (5); Knee Dislocation (6); INTELLECTUAL DEVELOPMENTAL DISORDER WITH SHORT STATURE, FACIAL ANOMALIES, AND SPEECH DEFECTS (1); Hip Dislocation (22)
Evidence codes: ISO sequence orthology

Genes annotated directly (15):
- Adamts2 (ADAM metallopeptidase with thrombospondin type 1 motif 2): ISO from ClinVar PMID:25741868
- Cant1 (calcium activated nucleotidase 1): ISO from ClinVar PMID:25741868
- Glmn (glomulin, FKBP associated protein): ISO from ClinVar PMID:25741868
- Alg12 (ALG12 alpha-1,6-mannosyltransferase): ISO from ClinVar PMID:15639192
- Ski (ski proto-oncogene): ISO from ClinVar PMID:25741868
- Ptch1 (patched 1): ISO from ClinVar PMID:25741868
- Col5a1 (collagen, type V, alpha 1): ISO from ClinVar PMID:25741868
- Col1a2 (collagen, type I, alpha 2): ISO from ClinVar PMID:17078022
- Mettl23 (methyltransferase like 23): ISO from ClinVar PMID:25741868
- Tgfb2 (transforming growth factor, beta 2): ISO from ClinVar PMID:25046559
- Tnxb (tenascin XB): ISO from ClinVar PMID:25741868
- Flnb (filamin, beta): ISO from ClinVar PMID:25741868
- Pkd1 (polycystin 1, transient receptor potential channel interacting): ISO from ClinVar PMID:25741868
- Col1a1 (collagen, type I, alpha 1): ISO from ClinVar PMID:25741868
- Slc2a10 (solute carrier family 2 (facilitated glucose transporter), member 10): ISO from ClinVar PMID:17935213

Genes annotated directly: ISO from ClinVar (5):
- Atp7a (ATPase, copper transporting, alpha polypeptide)
- Kmt2b (lysine (K)-specific methyltransferase 2B)
- Stag2 (STAG2 cohesin complex component)
- Tcf20 (transcription factor 20)
- Tgfbr1 (transforming growth factor, beta receptor I)

Further genes annotated to more specific terms (36):
- Col27a1 (collagen, type XXVII, alpha 1)
- Kif22 (kinesin family member 22)
- Pycr1 (pyrroline-5-carboxylate reductase 1)
- B3galt6 (UDP-Gal:betaGal beta 1,3-galactosyltransferase, polypeptide 6)
- Gzf1 (GDNF-inducible zinc finger protein 1)
- Camk2a (calcium/calmodulin-dependent protein kinase II alpha)
- Chst3 (carbohydrate sulfotransferase 3)
- Obsl1 (obscurin-like 1)
- Fbxl3 (F-box and leucine-rich repeat protein 3)
- Tor1a (torsin family 1, member A (torsin A))
- Tab2 (TGF-beta activated kinase 1/MAP3K7 binding protein 2)
- mt-Nd1 (NADH dehydrogenase 1, mitochondrial)
- Snw1 (SNW domain containing 1)
- Exoc6b (exocyst complex component 6B)
- Kdm3b (KDM3B lysine (K)-specific demethylase 3B)
- Ext1 (exostosin glycosyltransferase 1)
- Vps13b (vacuolar protein sorting 13B)
- Zcchc8 (zinc finger, CCHC domain containing 8)
- B3gat3 (beta-1,3-glucuronyltransferase 3)
- Col6a1 (collagen, type VI, alpha 1)
- Champ1 (chromosome alignment maintaining phosphoprotein 1)
- Tpm3 (tropomyosin 3, gamma)
- Dync1h1 (dynein cytoplasmic 1 heavy chain 1)
- Chmp1a (charged multivesicular body protein 1A)
- Slc19a3 (solute carrier family 19, member 3)
- Piezo2 (piezo-type mechanosensitive ion channel component 2)
- Arid1b (AT-rich interaction domain 1B)
- Asxl3 (ASXL transcriptional regulator 3)
- Clcn3 (chloride channel, voltage-sensitive 3)
- Col11a2 (collagen, type XI, alpha 2)
- Ecel1 (endothelin converting enzyme-like 1)
- Tlk2 (tousled-like kinase 2 (Arabidopsis))
- Gck (glucokinase)
- Mecp2 (methyl CpG binding protein 2)
- Mef2c (myocyte enhancer factor 2C)
- Aspn (asporin)
